# Lipid metabolism > lipid degradation > fatty acid degradation > glyoxylate cycle > acetate-malate shunt

Organism: Lolium perenne
Source: MapMan bin assignment (PLAZA 5.0)

Lipid metabolism > lipid degradation > fatty acid degradation > glyoxylate cycle > acetate-malate shunt > peroxisomal acetyl-CoA synthetase (ACN/BZU) (2):
- V3.Lp_chr4_0G22030
- V3.Lp_chr4_0G22032

Identifier: 5.7.3.6.6
Parent bin: Lipid metabolism > lipid degradation > fatty acid degradation > glyoxylate cycle
Child terms with annotated genes: Lipid metabolism > lipid degradation > fatty acid degradation > glyoxylate cycle > acetate-malate shunt > peroxisomal acetyl-CoA synthetase (ACN/BZU) (2)
